Sulfate assimilation in Toxoplasma gondii

Class: Sulfur metabolism. Proteins placed by automatic annotation (unreviewed entries).

Other members. Genes: TGRH88_038170 (A0A7J6K7J3)
